A KEGG organism pathway
Organism: Vibrio sinaloensis (Prokaryotes > Bacteria > other Gammaproteobacteria > Vibrio)
Derived from the reference map by orthology, which does not show that the pathway is active here.
Only part of this genome's gene assignments is listed here.

[Reaction sequence 1]
Step 1: beta-D-Glucose 6-phosphate => D-Glucono-1,5-lactone 6-phosphate. beta-D-Glucose 6-phosphate + NADP+ <=> D-Glucono-1,5-lactone 6-phosphate + NADPH + H+ (R02736, EC 1.1.1.363, 1.1.1.49). Catalysed by glucose-6-phosphate 1-dehydrogenase: zwf (MTO69_18625). Alternatively: beta-D-Glucose 6-phosphate + NAD+ <=> D-Glucono-1,5-lactone 6-phosphate + NADH + H+ (R10907, EC 1.1.1.363). Catalysed by glucose-6-phosphate 1-dehydrogenase: zwf.
Step 2: D-Glucono-1,5-lactone 6-phosphate => 6-Phospho-D-gluconate. D-Glucono-1,5-lactone 6-phosphate + H2O <=> 6-Phospho-D-gluconate (R02035, EC 3.1.1.31). Catalysed by 6-phosphogluconolactonase: MTO69_00645, pgl (MTO69_18620).
Step 3: 6-Phospho-D-gluconate => D-Ribulose 5-phosphate. 6-Phospho-D-gluconate + NADP+ <=> D-Ribulose 5-phosphate + CO2 + NADPH + H+ (R01528, EC 1.1.1.44). Catalysed by 6-phosphogluconate dehydrogenase: gnd (MTO69_18615). Alternatively: 6-Phospho-D-gluconate + NAD+ <=> D-Ribulose 5-phosphate + CO2 + NADH + H+ (R10221, EC 1.1.1.343). Catalysed by 6-phosphogluconate dehydrogenase: gnd.
Step 4: D-Ribulose 5-phosphate <=> D-Xylulose 5-phosphate (R01529, EC 5.1.3.1). Catalysed by ribulose-phosphate 3-epimerase: rpe (MTO69_01070).
Step 5: From the product of step 3: D-Ribulose 5-phosphate <=> D-Ribose 5-phosphate. D-Ribose 5-phosphate <=> D-Ribulose 5-phosphate (R01056, EC 5.3.1.6). Catalysed by ribose 5-phosphate isomerase A: rpiA (MTO69_02155).
Step 6: D-Ribose 5-phosphate + D-Xylulose 5-phosphate <=> Sedoheptulose 7-phosphate + D-Glyceraldehyde 3-phosphate. Sedoheptulose 7-phosphate + D-Glyceraldehyde 3-phosphate <=> D-Ribose 5-phosphate + D-Xylulose 5-phosphate (R01641, EC 2.2.1.1). Catalysed by transketolase: tkt (MTO69_11775), tkt (MTO69_14450).
Step 7: Sedoheptulose 7-phosphate + D-Glyceraldehyde 3-phosphate <=> D-Erythrose 4-phosphate + D-Fructose 6-phosphate (R08575, EC 2.2.1.2). Catalysed by transaldolase: tal (MTO69_14445).
Step 8: D-Erythrose 4-phosphate + D-Xylulose 5-phosphate <=> D-Fructose 6-phosphate + D-Glyceraldehyde 3-phosphate. D-Fructose 6-phosphate + D-Glyceraldehyde 3-phosphate <=> D-Erythrose 4-phosphate + D-Xylulose 5-phosphate (R01067, EC 2.2.1.1). Catalysed by transketolase: tkt.
Step 9: D-Fructose 6-phosphate <=> alpha-D-Glucose 6-phosphate. alpha-D-Glucose 6-phosphate <=> D-Fructose 6-phosphate (R13199, EC 5.3.1.9). Catalysed by glucose-6-phosphate isomerase: pgi (MTO69_01510).
Step 10: alpha-D-Glucose 6-phosphate <=> beta-D-Glucose 6-phosphate (R02739, EC 5.3.1.9). Catalysed by glucose-6-phosphate isomerase: pgi.

[Reaction sequence 2]
Step 1: beta-D-Glucose 6-phosphate => D-Glucono-1,5-lactone 6-phosphate. Reaction R02736 (zwf), as in step 1 of reaction sequence 1.
Step 2: D-Glucono-1,5-lactone 6-phosphate => 6-Phospho-D-gluconate. Reaction R02035 (MTO69_00645, pgl), as in step 2 of reaction sequence 1.
Step 3: 6-Phospho-D-gluconate => 2-Dehydro-3-deoxy-6-phospho-D-gluconate. 6-Phospho-D-gluconate <=> 2-Dehydro-3-deoxy-6-phospho-D-gluconate + H2O (R02036, EC 4.2.1.12). Catalysed by phosphogluconate dehydratase: edd (MTO69_14710).
Step 4: 2-Dehydro-3-deoxy-6-phospho-D-gluconate <=> D-Glyceraldehyde 3-phosphate + Pyruvate (R05605, EC 4.1.2.14). Catalysed by 2-dehydro-3-deoxyphosphogluconate aldolase / (4S)-4-hydroxy-2-oxoglutarate aldolase: MTO69_14705.

[Reaction sequence 3 (genes listed for only part of it)]
Step 1: D-Ribulose 5-phosphate + Formaldehyde <=> D-arabino-Hex-3-ulose 6-phosphate. Reaction R05338.
Step 2: D-arabino-Hex-3-ulose 6-phosphate <=> D-Fructose 6-phosphate. Reaction R05339.
Step 3: D-Fructose 6-phosphate => D-Fructose 1,6-bisphosphate. ATP + D-Fructose 6-phosphate <=> ADP + D-Fructose 1,6-bisphosphate (R00756, EC 2.7.1.11). Catalysed by 6-phosphofructokinase 1: pfkA (MTO69_01115).
Step 4: D-Fructose 1,6-bisphosphate <=> D-Glyceraldehyde 3-phosphate. D-Fructose 1,6-bisphosphate <=> Glycerone phosphate + D-Glyceraldehyde 3-phosphate (R01068, EC 4.1.2.13). Catalysed by fructose-bisphosphate aldolase, class II: fbaA (MTO69_11755), MTO69_14800.

[Further reactions]
- D-Ribose 5-phosphate <=> 5-Phospho-alpha-D-ribose 1-diphosphate. ATP + D-Ribose 5-phosphate <=> AMP + 5-Phospho-alpha-D-ribose 1-diphosphate (R01049, EC 2.7.6.1). Catalysed by ribose-phosphate pyrophosphokinase: MTO69_03875.
- D-Fructose 1,6-bisphosphate => D-Fructose 6-phosphate. D-Fructose 1,6-bisphosphate + H2O <=> D-Fructose 6-phosphate + Orthophosphate (R00762, EC 3.1.3.11). Catalysed by fructose-1,6-bisphosphatase II: glpX (MTO69_12645); fructose-1,6-bisphosphatase I: fbp (MTO69_01580).
- alpha-D-Glucose 6-phosphate <=> beta-D-Fructose 6-phosphate (R02740, EC 5.3.1.9). Catalysed by glucose-6-phosphate isomerase: pgi.
- D-Gluconic acid => 6-Phospho-D-gluconate. ATP + D-Gluconic acid <=> ADP + 6-Phospho-D-gluconate (R01737, EC 2.7.1.12). Catalysed by gluconokinase: MTO69_14715.
- D-Ribose <=> D-Ribose 5-phosphate. ATP + D-Ribose <=> ADP + D-Ribose 5-phosphate (R01051, EC 2.7.1.15). Catalysed by ribokinase: rbsK (MTO69_17750).
- alpha-D-Ribose 1-phosphate <=> D-Ribose 5-phosphate (R01057, EC 5.4.2.2, 5.4.2.7). Catalysed by phosphoglucomutase: pgm (MTO69_09760); phosphopentomutase: MTO69_02845.
- 2-Deoxy-D-ribose 1-phosphate <=> 2-Deoxy-D-ribose 5-phosphate (R02749, EC 5.4.2.7). Catalysed by phosphopentomutase: MTO69_02845.
- 2-Deoxy-D-ribose 5-phosphate <=> D-Glyceraldehyde 3-phosphate. 2-Deoxy-D-ribose 5-phosphate <=> D-Glyceraldehyde 3-phosphate + Acetaldehyde (R01066, EC 4.1.2.4). Catalysed by deoxyribose-phosphate aldolase: deoC (MTO69_02835).
- Deoxyribose <=> 2-Deoxy-D-ribose 5-phosphate. 2-Deoxy-D-ribose 5-phosphate + ADP <=> Deoxyribose + ATP (R02750, EC 2.7.1.15). Catalysed by ribokinase: rbsK.

This pathway is Pentose phosphate pathway - Vibrio sinaloensis.
KEGG pathway vsi00030
Class: Metabolism > Carbohydrate metabolism

[Modules complete in this genome]
- Pentose phosphate pathway (Pentose phosphate cycle) (M00004)
- PRPP biosynthesis, ribose-5P => PRPP (M00005)
- Pentose phosphate pathway, oxidative phase, glucose-6P => ribulose-5P (M00006)
- Pentose phosphate pathway, non-oxidative phase, fructose-6P => ribose-5P (M00007)
- Entner-Doudoroff pathway, glucose-6P => glyceraldehyde-3P + pyruvate (M00008)
